Fatty acid biosynthesis in Naumannella cuiyingiana

Class: Lipid metabolism. Proteins placed by automatic annotation (unreviewed entries).

Member: 3-oxoacyl-[acyl-carrier-protein] reductase (EC 1.1.1.100). Genes: GGQ54_002761 (A0A7Z0IM36)
  a (3R)-hydroxyacyl-[ACP] + NADP(+) = a 3-oxoacyl-[ACP] + NADPH + H(+) [RHEA:17397]
Member: beta-ketoacyl-[acyl-carrier-protein] synthase I (EC 2.3.1.41); beta-ketoacyl-[acyl-carrier-protein] synthase II (EC 2.3.1.179). Genes: GGQ54_000471 (A0A7Z0D6P6)
  a fatty acyl-[ACP] + malonyl-[ACP] + H(+) = a 3-oxoacyl-[ACP] + holo-[ACP] + CO2 [RHEA:22836]
  (9Z)-hexadecenoyl-[ACP] + malonyl-[ACP] + H(+) = 3-oxo-(11Z)-octadecenoyl-[ACP] + holo-[ACP] + CO2 [RHEA:55040]
Other members. Genes: acpP (GGQ54_000470, A0A7Z0D6P5)
